gibberellin biosynthesis II (early C-3 hydroxylation)

Organism: Cicer arietinum ICC4958
Source: Carietinum_icc4958Cyc enzyme list, placed on PMN pathways by enzyme name (computationally predicted pathway/genome database)

Identifier: PWY-5036
Pathway class: Gibberellin biosynthesis
Linked pathways: gibberellin A15 (open lactone form) -> gibberellin biosynthesis I (non C-3, non C-13 hydroxylation); gibberellin A12 -> GA12 biosynthesis
Evidence in the reference record: experimental
References: PMID 2236013

Summary (from the reference record of this pathway):
General information: At the time of this review, 136 fully characterized gibberellins (starting with GA1 [PMID 5638147]) have been identified in more than a hundred vascular plant species, seven bacteria and seven fungi [PMID 11986764]. Of these gibberellins only a few have biological activity. Many of the GAs identified early in the history of the discovery of these hormones are the ones which possess the highest biological activity. These include GA1, GA3, GA4, GA5, GA6 and GA7. GA1 is the most active GA for stem elongation in Zea mays and Pisum sativum, while GA4 is the most active GA in Cucurbitaceae and in Arabidopsis thaliana. GA3 (gibberellic acid), on the other hand, has been identified in more than 40 plants and is the major GA in the fungus Gibberella fujikuroi. GA3 is used commercially to promote seed germination, stem elongation and fruit growth. In Lolium, GA5 and GA6 have been shown to enhance flowering, whilst GA1 and GA4 enhanced stem elongation [PMID 12475622]. Gibberellins are diterpenes which, in higher plants, are synthesized in the plastids from glyceraldehyde-3-phosphate and pyruvate via the isopentenyl diphosphate (IPP). They all have either 19 or 20 carbon units grouped into either four or five ring systems (see C20 skeleton and C19 skeleton, respectively). The fifth ring is a lactone ring. GAs containing a tetracyclic ent-gibberellane structure (C20 skeleton) are called C20-GAs, whereas GAs containing a pentacyclic 20-nor-ent-gibberellane structure (C19 skeleton) are called C19-GAs. C20-GAs do not usually have biological activity but can be metabolized to active C19-GAs (note that not all C19-GAs are bioactive). Gibberellins are believed to be synthesized in young tissues of the shoot and also the developing seed. It is uncertain whether young root tissues also produce gibberellins. There is also some evidence that leaves may be the source of some biosynthesis. Active gibberellins show many physiological effects, each depending on the type of gibberellin present as well as the species of plant. Some of the physiological processes stimulated by gibberellins are: i) stimulation of stem elongation by stimulating cell division and elongation, ii) stimulation of bolting/flowering in response to long days, iii) interruption of seed dormancy in plants requiring stratification or light to induce germination, iv) stimulation of enzyme production (α-amylases) in germinating cereal grains for mobilization of seed reserves, v) induction of maleness in dioecious flowers (sex expression), vi) parthenocarpic (seedless) fruit development, and vii) delay of senescence in leaves and citrus fruits. Certain commercial chemicals which are used to stunt growth do so in part because they block the synthesis of gibberellins. Some of these chemicals are phosphon D, amo-1618, cycocel, ancymidol and paclobutrazol (more inhibitors of GA biosynthesis can be found in ). During active growth, the plant will maintain gibberellin homeostasis by metabolizing most gibberellins by rapid hydroxylation to inactive conjugates. Active gibberellin A3 is degraded much slower which helps to explain the symptoms observed in the disease bakanae caused by the rice pathogen Gibberella fujikuroi. This pathogen produces large amounts of GA3 which it secretes. Inactive conjugates might be stored or translocated via the phloem and xylem before their release (activation) at the proper time and in the proper tissue. This pathway: GA12, the first true gibberellin is synthesized in plastids (see GA12 biosynthesis). It is then further oxidized in the cytosol to a wide range of gibberellins. Depending on the sequence of hydroxylation at the 3β- and 13-positions, parallel pathways branch from GA12 to the C19-GAs, the number and prevalence of these branch pathways varying from species to species. The presence of the early C3-hydroxylation branch pathway, a pathway originating from GA12 and leading to the hydroxylated C19 GA4 via formation of GA14 has been demonstrated in particular in the developing seedlings and endosperm of the pumpkin Cucurbita maxima [PMID 6126862, 9286114]. It was also shown that GA15 could be the subject of C3-hydroxylation, thereby linking the C-3 hydroxylation pathway to the gibberellin biosynthesis I (non C-3, non C-13 hydroxylation). Enzymes: The reactions of this pathway are catalyzed by 2-oxoglutarate-dependent dioxygenases. The first enzyme, gibberellin 3β-hydroxylase catalyzes the hydroxylation of the C-3 carbon of GA12 or GA15. These enzymes generally have broad spectrum of substrates and do not therefore specifically catalyze the early C-3 hydroxylation but also the 3β-hydroxylation reactions of late C-3 hydroxylation pathways. (Note: one pumpkin enzyme encoded by G-9087, however, was shown to specifically catalyze the late C-3 hydroxylation of GA9 to GA4). Gibberellin 20-oxidase, catalyzes the removal of C-20, thereby forming the C19-skeleton in GA4. This enzyme performs the sequential oxidation of C-20 to the alcohol and aldehyde, followed by the removal of the C atom through formation of the 4, 10-lactone ring. The alcohol intermediates (GA15 and GA37) must be in their open lactone form (free alcohol) to be catalyzed by the enzyme. Those gibberellins are however extracted from plants in their closed δ-lactone form (gibberellin A15 (closed lactone form) and gibberellin A37 (closed lactone form)) which is no longer oxidized by GA20-oxidases. Although it is not certain whether this form occurs naturally in planta or is an artifact of the extraction procedure, it is interesting to note that spinach cell-free extracts contain an enzyme able to catalyze the conversion of the δ-lactone form to some free alcohol forms.

Reaction steps:
1. gibberellin A12 + 2-oxoglutarate + dioxygen => gibberellin A14 + succinate + CO2 (EC 1.14.11; RXN-6544)
   no enzyme is linked to this step in the database
2. gibberellin A14 + dioxygen + 2-oxoglutarate => gibberellin A37 + CO2 + succinate (EC 1.14.11; RXN-7589)
   enzyme: (gibberellin-14), 2-oxoglutarate:oxygen oxidoreductase, encoded by Ca_24555, Ca_25828
3. gibberellin A15 (open lactone form) + 2-oxoglutarate + dioxygen => gibberellin A37 + succinate + CO2 (EC 1.14.11; RXN-6522)
   no enzyme is linked to this step in the database
4. gibberellin A37 + 2-oxoglutarate + dioxygen => gibberellin A36 + succinate + CO2 + H2O (EC 1.14.11; RXN-7590)
   no enzyme is linked to this step in the database
   follows step 2
5. gibberellin A36 + dioxygen + 2-oxoglutarate + NADP+ => gibberellin A4 + succinate + 2 CO2 + NADPH (EC 1.14.11; RXN-7591)
   enzyme: (gibberellin-36), 2-oxoglutarate:oxygen oxidoreductase, encoded by Ca_24555, Ca_25828

Genes (2): Ca_24555, Ca_25828
